Organism: Pyricularia grisea. Proteins placed by automatic annotation (unreviewed entries).

Sub-pathway: CTP from UDP
Step 2 of 2: CTP synthase (glutamine hydrolyzing) (EC 6.3.4.2). Genes: PgNI_01980 (A0A6P8BFQ2)
  UTP + L-glutamine + ATP + H2O = CTP + L-glutamate + ADP + phosphate + 2 H(+) [RHEA:26426]

Pathway: CTP biosynthesis via de novo pathway (pyrimidine metabolism) in Pyricularia grisea.
